A KEGG organism pathway
Organism: Caulifigura coniformis (Prokaryotes > Bacteria > Planctomycetota > Caulifigura)
Projected from a reference pathway through KEGG orthologs, so not all of it need apply to this organism.
Only part of this genome's gene assignments is listed here.

Reaction sequence 1 (genes listed for only part of it):
1. Pyruvate => (R)-2-Methylmalate. Reaction R07399.
2. (R)-2-Methylmalate <=> 2-Methylmaleate. (R)-2-Methylmalate <=> 2-Methylmaleate + H2O (R03896, EC 4.2.1.35). Catalysed by 3-isopropylmalate/(R)-2-methylmalate dehydratase large subunit: leuC (Pan44_48090); 3-isopropylmalate/(R)-2-methylmalate dehydratase small subunit: leuD (Pan44_15450).
3. 2-Methylmaleate <=> D-erythro-3-Methylmalate. 2-Methylmaleate + H2O <=> D-erythro-3-Methylmalate (R03898, EC 4.2.1.35). Catalysed by 3-isopropylmalate/(R)-2-methylmalate dehydratase large subunit: leuC; 3-isopropylmalate/(R)-2-methylmalate dehydratase small subunit: leuD.
4. D-erythro-3-Methylmalate <=> 2-Oxobutanoate. 2-Oxobutanoate + CO2 + NADH + H+ <=> D-erythro-3-Methylmalate + NAD+ (R00994, EC 1.1.1.85). Catalysed by 3-isopropylmalate dehydrogenase: leuB_1 (Pan44_11690), leuB_2 (Pan44_55470).

Further reactions:
Pyruvate => (S)-2-Acetolactate. (S)-2-Acetolactate + CO2 <=> 2 Pyruvate (R00226, EC 2.2.1.6). Catalysed by acetolactate synthase I/II/III large subunit: ilvB (Pan44_45200); acetolactate synthase I/III small subunit: ilvH (Pan44_13970).
(S)-2-Acetolactate => (R)-Acetoin. (S)-2-Acetolactate <=> (R)-Acetoin + CO2 (R02948, EC 4.1.1.5). Catalysed by acetolactate decarboxylase: aldB (Pan44_22850).
Itaconate <=> Itaconyl-CoA. ATP + Itaconate + CoA <=> ADP + Orthophosphate + Itaconyl-CoA (R02404, EC 6.2.1.5). Catalysed by succinyl-CoA synthetase alpha subunit: sucD_1 (Pan44_03920); succinyl-CoA synthetase beta subunit: sucC (Pan44_15160).

Name of this pathway: C5-Branched dibasic acid metabolism - Caulifigura coniformis
KEGG pathway ccos00660
Class: Metabolism > Carbohydrate metabolism
